A KEGG organism pathway
Organism: Pseudoalteromonas spongiae (Prokaryotes > Bacteria > other Gammaproteobacteria > Pseudoalteromonas)
Derived from the reference map by orthology, which does not show that the pathway is active here.

[Reactions]
Gangliotriaosylceramide-II3 sulfate => Lactosylceramide sulfate. Gangliotriaosylceramide-II3 sulfate + H2O <=> Lactosylceramide sulfate + N-Acetyl-D-galactosamine (R12963, EC 3.2.1.52). Catalysed by hexosaminidase: PSPO_b1256, PSPO_b1316, PSPO_a2875.
Globoside => alpha-D-Galactosyl-(1->4)-beta-D-galactosyl-(1->4)-beta-D-glucosyl-(1<->1)-ceramide. alpha-D-Galactosyl-(1->4)-beta-D-galactosyl-(1->4)-beta-D-glucosyl-(1<->1)-ceramide + N-Acetyl-D-galactosamine <=> Globoside + H2O (R04184, EC 3.2.1.52). Catalysed by hexosaminidase: PSPO_b1256, PSPO_b1316, PSPO_a2875.
N-Acetyl-D-galactosaminyl-(N-acetylneuraminyl)-D-galactosyl-D-glucosylceramide => GM3. N-Acetyl-D-galactosaminyl-(N-acetylneuraminyl)-D-galactosyl-D-glucosylceramide + H2O <=> GM3 + N-Acetyl-D-galactosamine (R04586, EC 3.2.1.52). Catalysed by hexosaminidase: PSPO_b1256, PSPO_b1316, PSPO_a2875.
GA2 => Lactosylceramide. GA2 + H2O <=> Lactosylceramide + N-Acetyl-D-galactosamine (R03492, EC 3.2.1.52). Catalysed by hexosaminidase: PSPO_b1256, PSPO_b1316, PSPO_a2875.

The pathway described above: Sphingolipid metabolism - Pseudoalteromonas spongiae
KEGG pathway pspo00600
Class: Metabolism > Lipid metabolism
